Pathway: Tryptophan metabolism - Chitinophaga horti
KEGG pathway chor00380
Organism: Chitinophaga horti (Prokaryotes > Bacteria > Bacteroidota > Chitinophaga)
Derived from the reference map by orthology, which does not show that the pathway is active here.
Only part of this genome's gene assignments is listed here.
Class: Metabolism > Amino acid metabolism

[Reactions]
* L-Tryptophan => L-Formylkynurenine. L-Tryptophan + Oxygen <=> L-Formylkynurenine (R00678, EC 1.13.11.11). Catalysed by tryptophan 2,3-dioxygenase: MKQ68_17965.
* 3-Hydroxy-L-kynurenine => 3-Hydroxyanthranilate. 3-Hydroxy-L-kynurenine + H2O <=> 3-Hydroxyanthranilate + L-Alanine (R02668, EC 3.7.1.3). Catalysed by kynureninase: kynU (MKQ68_19685).
* 3-Hydroxyanthranilate => Cinnavalininate. 2 3-Hydroxyanthranilate + 4 Oxygen <=> Cinnavalininate + 2 Superoxide + 2 Hydrogen peroxide + 2 H+ (R02670, EC 1.11.1.21, 1.11.1.6). Catalysed by catalase: MKQ68_12635; catalase-peroxidase: katG (MKQ68_10965).
* Indole-3-acetaldehyde => Indole-3-acetate. Indole-3-acetaldehyde + NAD+ + H2O <=> Indole-3-acetate + NADH + H+ (R02678, EC 1.2.1.3). Catalysed by aldehyde dehydrogenase (NAD+): MKQ68_00750.
* L-Formylkynurenine => Formylanthranilate. L-Formylkynurenine + H2O <=> Formylanthranilate + L-Alanine (R03936, EC 3.7.1.3). Catalysed by kynureninase: kynU.
* L-Kynurenine => Anthranilate. L-Kynurenine + H2O <=> Anthranilate + L-Alanine (R00987, EC 3.7.1.3). Catalysed by kynureninase: kynU.
* 2-Oxoadipate => Glutaryl-CoA. 2-Oxoadipate + CoA + NAD+ <=> Glutaryl-CoA + CO2 + NADH + H+ (R01933, EC 1.2.1.-). Catalysed by dihydrolipoyl dehydrogenase: lpdA (MKQ68_03855); 2-oxoglutarate dehydrogenase E2 component (dihydrolipoamide succinyltransferase): MKQ68_14560, odhB (MKQ68_17170).
* Glutaryl-CoA => Crotonoyl-CoA. Glutaryl-CoA + Electron-transferring flavoprotein <=> Crotonoyl-CoA + Reduced electron-transferring flavoprotein + CO2 (R02488, EC 1.3.8.6). Catalysed by glutaryl-CoA dehydrogenase: MKQ68_02720.
* Crotonoyl-CoA => (S)-3-Hydroxybutanoyl-CoA. (S)-3-Hydroxybutanoyl-CoA <=> Crotonoyl-CoA + H2O (R03026, EC 4.2.1.17). Catalysed by enoyl-CoA hydratase: MKQ68_03740.
* Acetoacetyl-CoA => Acetyl-CoA. 2 Acetyl-CoA <=> CoA + Acetoacetyl-CoA (R00238, EC 2.3.1.9). Catalysed by acetyl-CoA C-acetyltransferase: MKQ68_14735.
* 5-Hydroxyindoleacetaldehyde => 5-Hydroxyindoleacetate. 5-Hydroxyindoleacetaldehyde + NAD+ + H2O <=> 5-Hydroxyindoleacetate + H+ + NADH (R04903, EC 1.2.1.3). Catalysed by aldehyde dehydrogenase (NAD+): MKQ68_00750.
